Organism: Nesterenkonia pannonica DSM 29786, genome GCF_019575955.1 (Actinomycetota); 6 of 15 orthologous groups of one pathway present.

- AccB, Biotin carboxyl carrier protein (COG0511): K0H76_RS10680 (WP_258932973.1, 79 aa), K0H76_RS15835 (WP_258935446.1, 96 aa)
- FabH, 3-oxoacyl-[acyl-carrier-protein] synthase III (COG0332; EC 2.3.1.41;EC 2.3.1.180): K0H76_RS11405 (WP_258933064.1, 113 aa), K0H76_RS11410 (WP_258933065.1, 184 aa)
  a fatty acyl-[ACP] + malonyl-[ACP] + H(+) = a 3-oxoacyl-[ACP] + holo-[ACP] + CO2; malonyl-[ACP] + acetyl-CoA + H(+) = 3-oxobutanoyl-[ACP] + CO2 + CoA
- FabG, 3-oxoacyl-[acyl-carrier-protein] reductase (COG1028; EC 1.1.1.100): K0H76_RS06060 (WP_258934819.1, 298 aa), K0H76_RS06740 (WP_258935352.1, 246 aa), K0H76_RS10565 (WP_258932954.1, 245 aa), K0H76_RS11050 (WP_258933024.1, 244 aa), K0H76_RS11315 (WP_258933053.1, 235 aa), K0H76_RS11905 (WP_258933119.1, 115 aa), K0H76_RS16655 (WP_258935455.1, 130 aa), K0H76_RS16710 (WP_258933713.1, 122 aa)
  a (3R)-hydroxyacyl-[ACP] + NADP(+) = a 3-oxoacyl-[ACP] + NADPH + H(+)
- FabB, 3-oxoacyl-[acyl-carrier-protein] synthase (COG0304; EC 2.3.1.41): K0H76_RS13355 (WP_258935414.1, 150 aa), K0H76_RS13360 (WP_258933308.1, 298 aa)
  a fatty acyl-[ACP] + malonyl-[ACP] + H(+) = a 3-oxoacyl-[ACP] + holo-[ACP] + CO2
- CaiA, Acyl-CoA dehydrogenase (COG1960; EC 1.3.99.-): K0H76_RS10590 (WP_258932959.1, 324 aa)
- AcpP, Acyl carrier protein (COG0236): K0H76_RS13365 (WP_258933309.1, 81 aa)
Not found in this genome: AccA (COG0825), AccC (COG0439), AccD (COG0777), FabD (COG0331), FabA (COG0764), FabI (COG0623), PaaJ (COG0183), FadB (COG1250), CaiD (COG1024)

Pathway or system: Fatty acids biosynthesis.
